# D-Amino acid metabolism - Polynucleobacter paneuropaeus
KEGG pathway poh00470
Organism: Polynucleobacter paneuropaeus (Prokaryotes > Bacteria > Betaproteobacteria > Polynucleobacter)
Derived from the reference map by orthology, which does not show that the pathway is active here.
Class: Metabolism > Metabolism of other amino acids

Reactions:
L-Alanine <=> D-Alanine (R00401, EC 5.1.1.1). Catalysed by alanine racemase: alr (DPM16_04280).
D-Alanine => D-Alanyl-D-alanine. ATP + 2 D-Alanine <=> ADP + Orthophosphate + D-Alanyl-D-alanine (R01150, EC 6.3.2.4). Catalysed by D-alanine-D-alanine ligase: DPM16_00920.
D-Glutamate => UDP-N-acetylmuramoyl-L-alanyl-D-glutamate. ATP + UDP-N-acetylmuramoyl-L-alanine + D-Glutamate <=> ADP + Orthophosphate + UDP-N-acetylmuramoyl-L-alanyl-D-glutamate (R02783, EC 6.3.2.9). Catalysed by UDP-N-acetylmuramoylalanine--D-glutamate ligase: DPM16_00900.
L-Glutamate <=> D-Glutamate (R00260, EC 5.1.1.3). Catalysed by glutamate racemase: murI (DPM16_05415).
LL-2,6-Diaminoheptanedioate <=> meso-2,6-Diaminoheptanedioate (R02735, EC 5.1.1.7). Catalysed by diaminopimelate epimerase: DPM16_07815.
meso-2,6-Diaminoheptanedioate => L-Lysine. meso-2,6-Diaminoheptanedioate <=> L-Lysine + CO2 (R00451, EC 4.1.1.20). Catalysed by diaminopimelate decarboxylase: lysA (DPM16_00465).
